Organism: Sphingomonas adhaesiva. Proteins placed by automatic annotation (unreviewed entries).

Other members. Genes: COA07_06285 (A0A2A4I846)

Pathway: protein glycosylation (protein modification) in Sphingomonas adhaesiva.
